One subsystem of Shewanella_hanedai_NWS_MAG_00004__testmultiplegenomes_RAST_fbamodel_SEED_model (TheMEMOLab/SalmonMicrobialGenomeAtlas_SMGA), a genome-scale metabolic model of Shewanella hanedai: 3 reactions and 7 genes.
The model file names no subsystems; reactions are grouped by the subsystem or pathway that their identifiers have in BiGG, VMH, KEGG or MetaCyc, so a group may be only a fragment of its pathway.

1. thiosulfate:cyanide sulfurtranserase, EC 2.8.1.1
   HCN + H2S2O3 <-> H+ + Sulfite + Thiocyanate  (cytosol_0)
   Genes: Shewanella_hanedai_NWS_MAG_00004__testmultiplegenomes.RAST.CDS.858

2. hydrogen-sulfide:NADP+ oxidoreductase, EC 1.8.1.2, 1.8.2.2
   3 NADPH + 3 H+ + Sulfite -> 3 H2O + 3 NADP + H2S  (cytosol_0)
   Genes: Shewanella_hanedai_NWS_MAG_00004__testmultiplegenomes.RAST.CDS.2371 and (Shewanella_hanedai_NWS_MAG_00004__testmultiplegenomes.RAST.CDS.2372 or Shewanella_hanedai_NWS_MAG_00004__testmultiplegenomes.RAST.CDS.25)

3. adenosine 3 5 bisphosphate sulfite oxidized thioredoxin oxidoreductase 3 phosphoadenosine 5 phosphosulfate forming, EC 1.8.4.8
   3-phosphoadenylylsulfate + trdrd -> Adenosine 3-5-bisphosphate + H+ + Sulfite + trdox  (cytosol_0)
   Genes: Shewanella_hanedai_NWS_MAG_00004__testmultiplegenomes.RAST.CDS.2370 or (Shewanella_hanedai_NWS_MAG_00004__testmultiplegenomes.RAST.CDS.2092 or Shewanella_hanedai_NWS_MAG_00004__testmultiplegenomes.RAST.CDS.2160)

Subsystem: Sulfur metabolism